Organism: Thermus thermamylovorans. Proteins placed by automatic annotation (unreviewed entries).

Sub-pathway: (R)-pantoate from 3-methyl-2-oxobutanoate
Step 1 of 2: 3-methyl-2-oxobutanoate hydroxymethyltransferase (EC 2.1.2.11). Genes: panB (ETP66_01735, A0A4V2IV82)
  (6R)-5,10-methylene-5,6,7,8-tetrahydrofolate + 3-methyl-2-oxobutanoate + H2O = 2-dehydropantoate + (6S)-5,6,7,8-tetrahydrofolate [RHEA:11824]

Sub-pathway: beta-alanine from L-aspartate
Step 1 of 1: aspartate 1-decarboxylase (EC 4.1.1.11). Genes: panD (ETP66_02525, A0A4Q9B9I1)
  L-aspartate + H(+) = beta-alanine + CO2 [RHEA:19497]

Sub-pathway: (R)-pantothenate from (R)-pantoate and beta-alanine
Step 1 of 1: pantoate--beta-alanine ligase (AMP-forming) (EC 6.3.2.1). Genes: panC (ETP66_05025, A0A4Q9B6R4)
  (R)-pantoate + beta-alanine + ATP = (R)-pantothenate + AMP + diphosphate + H(+) [RHEA:10912]

Pathway: (R)-pantothenate biosynthesis (cofactor biosynthesis) in Thermus thermamylovorans.
